# Chromatin organisation > histone chaperone activities > CAF1 histone chaperone complex

Organism: Carica papaya
Source: MapMan bin assignment (PLAZA 5.0)

Chromatin organisation > histone chaperone activities > CAF1 histone chaperone complex > component CAF1a/FAS1 (2):
- Cpa.g.c37190
- Cpa.g.sc88.1

Chromatin organisation > histone chaperone activities > CAF1 histone chaperone complex > component CAF1b/FAS2 (1):
Cpa.g.sc42.131

Chromatin organisation > histone chaperone activities > CAF1 histone chaperone complex > component CAF1c/MSI (3):
Cpa.g.sc37.134, Cpa.g.sc41.39, Cpa.g.sc61.44

Identifier: 12.2.1
Parent bin: Chromatin organisation > histone chaperone activities
Child terms with annotated genes: Chromatin organisation > histone chaperone activities > CAF1 histone chaperone complex > component CAF1a/FAS1 (2); Chromatin organisation > histone chaperone activities > CAF1 histone chaperone complex > component CAF1b/FAS2 (1); Chromatin organisation > histone chaperone activities > CAF1 histone chaperone complex > component CAF1c/MSI (3)
